Methylglyoxal degradation in Minwuia thermotolerans

Class: Secondary metabolite metabolism. Proteins placed by automatic annotation (unreviewed entries).

Sub-pathway: (R)-lactate from methylglyoxal
Step 1 of 2: lactoylglutathione lyase (EC 4.4.1.5). Genes: gloA (CVT23_10915, A0A2M9G1M2)
  (R)-S-lactoylglutathione = methylglyoxal + glutathione [RHEA:19069]
Step 2 of 2: hydroxyacylglutathione hydrolase (EC 3.1.2.6). Genes: gloB (CVT23_22175, A0A2M9FW06)
  an S-(2-hydroxyacyl)glutathione + H2O = a 2-hydroxy carboxylate + glutathione + H(+) [RHEA:21864]
